IMP biosynthesis via salvage pathway in Saccharomonospora viridis DSM 43017

Class: Purine metabolism. Proteins placed by automatic annotation (unreviewed entries).

Sub-pathway: IMP from hypoxanthine
Step 1 of 1: hypoxanthine phosphoribosyltransferase (EC 2.4.2.8). Genes: Svir_35700 (C7MQJ9)
  IMP + diphosphate = hypoxanthine + 5-phospho-alpha-D-ribose 1-diphosphate [RHEA:17973]
  GMP + diphosphate = guanine + 5-phospho-alpha-D-ribose 1-diphosphate [RHEA:25424]
